Caffeine metabolism - Melitaea cinxia (Glanville fritillary)
KEGG pathway mcix00232
Organism: Melitaea cinxia (Glanville fritillary) (Eukaryotes > Animals > Insects > Lepidoptera)
Derived from the reference map by orthology, which does not show that the pathway is active here.
Class: Metabolism > Biosynthesis of other secondary metabolites

## Reactions
- 1-Methylxanthine => 1-Methyluric acid. 1-Methylxanthine + H2O + Oxygen <=> 1-Methyluric acid + Hydrogen peroxide (R07942, EC 1.17.3.2). Catalysed by xanthine dehydrogenase/oxidase: Xdh2 (123655845), ry (123655872), 123660935, 123660953, 123661029, 123661044, 123661049, 123661053, 123661124.
- 1,3,7-Trimethyluric acid => 3,6,8-Trimethylallantoin. 1,3,7-Trimethyluric acid + Oxygen + 2 H2O <=> 3,6,8-Trimethylallantoin + CO2 + Hydrogen peroxide (R07981, EC 1.7.3.3). Catalysed by urate oxidase: Uro (123669732).
- 1,7-Dimethylxanthine => 1,7-Dimethyluric acid. 1,7-Dimethylxanthine + Oxygen + H2O <=> 1,7-Dimethyluric acid + Hydrogen peroxide (R07977, EC 1.17.3.2). Catalysed by xanthine dehydrogenase/oxidase: Xdh2, ry, 123660935, 123660953, 123661029, 123661044, 123661049, 123661053, 123661124.
- Theobromine => 3,7-Dimethyluric acid. Theobromine + H2O + Oxygen <=> 3,7-Dimethyluric acid + Hydrogen peroxide (R07978, EC 1.17.3.2). Catalysed by xanthine dehydrogenase/oxidase: Xdh2, ry, 123660935, 123660953, 123661029, 123661044, 123661049, 123661053, 123661124.
- 7-Methylxanthine => 7-Methyluric acid. 7-Methylxanthine + Oxygen + H2O <=> 7-Methyluric acid + Hydrogen peroxide (R07979, EC 1.17.3.2). Catalysed by xanthine dehydrogenase/oxidase: Xdh2, ry, 123660935, 123660953, 123661029, 123661044, 123661049, 123661053, 123661124.
